Glycogen biosynthesis in Komagataella phaffii CBS 7435

Class: Glycan biosynthesis. Proteins placed by automatic annotation (unreviewed entries).

Member: glycogen(starch) synthase (EC 2.4.1.11). Genes: GSY2 (PP7435_Chr3-0412, F2QVE6)
  [(1->4)-alpha-D-glucosyl](n) + UDP-alpha-D-glucose = [(1->4)-alpha-D-glucosyl](n+1) + UDP + H(+) [RHEA:18549]
Other members. Genes: GLC3 (PP7435_Chr1-0029, F2QLR2)
